7,8-dihydroneopterin triphosphate biosynthesis in Flavobacterium laiguense

Class: Cofactor biosynthesis. Proteins placed by automatic annotation (unreviewed entries).

Sub-pathway: 7,8-dihydroneopterin triphosphate from GTP
Step 1 of 1: GTP cyclohydrolase I (EC 3.5.4.16). Genes: folE (DB891_11590, A0A2U1JU43)
  GTP + H2O = 7,8-dihydroneopterin 3'-triphosphate + formate + H(+) [RHEA:17473]
